L-arabinose degradation via L-ribulose in [Pasteurella] mairii

Class: Carbohydrate degradation. Proteins placed by automatic annotation (unreviewed entries).

Sub-pathway: D-xylulose 5-phosphate from L-arabinose (bacterial route)
Step 1 of 3: L-arabinose isomerase (EC 5.3.1.4). Genes: araA (NCTC10699_02390, A0A379B911)
  beta-L-arabinopyranose = L-ribulose [RHEA:14821]
